Organism: Bifidobacterium erythrocebi. Proteins placed by automatic annotation (unreviewed entries).

Sub-pathway: chorismate from D-erythrose 4-phosphate and phosphoenolpyruvate
Step 1 of 7: 3-deoxy-7-phosphoheptulonate synthase (EC 2.5.1.54). Genes: G1C98_0231 (A0A7Y0ESA5), G1C98_0299 (A0A7Y0ET76)
  D-erythrose 4-phosphate + phosphoenolpyruvate + H2O = 7-phospho-2-dehydro-3-deoxy-D-arabino-heptonate + phosphate [RHEA:14717]
Step 2 of 7: 3-dehydroquinate synthase (EC 4.2.3.4); shikimate kinase (EC 2.7.1.71). Genes: aroB (G1C98_0921, A0A7Y0ETL4)
  7-phospho-2-dehydro-3-deoxy-D-arabino-heptonate = 3-dehydroquinate + phosphate [RHEA:21968]
  shikimate + ATP = 3-phosphoshikimate + ADP + H(+) [RHEA:13121]
Step 3 of 7: 3-dehydroquinate dehydratase (EC 4.2.1.10). Genes: aroQ (G1C98_0920, A0A7Y0HVU3)
  3-dehydroquinate = 3-dehydroshikimate + H2O [RHEA:21096]
Step 6 of 7: 3-phosphoshikimate 1-carboxyvinyltransferase (EC 2.5.1.19). Genes: aroA (G1C98_1097, A0A7Y0HUN3)
  3-phosphoshikimate + phosphoenolpyruvate = 5-O-(1-carboxyvinyl)-3-phosphoshikimate + phosphate [RHEA:21256]
Step 7 of 7: chorismate synthase (EC 4.2.3.5). Genes: aroC (G1C98_0922, A0A7Y0ETK9)
  5-O-(1-carboxyvinyl)-3-phosphoshikimate = chorismate + phosphate [RHEA:21020]

Pathway: chorismate biosynthesis (metabolic intermediate biosynthesis) in Bifidobacterium erythrocebi.
